Pathway: Monobactam biosynthesis - Streptomyces nigrescens
KEGG pathway snig00261
Organism: Streptomyces nigrescens (Prokaryotes > Bacteria > Actinomycetota > Streptomyces)
Genes are placed on KEGG's reference pathway by orthology. The organism may not use every step.
Class: Metabolism > Biosynthesis of other secondary metabolites

[Reactions]
* L-4-Hydroxyphenylglycine + L-Arginine + L-Serine => Nocardicin G. 5 ATP + 3 L-4-Hydroxyphenylglycine + L-Arginine + L-Serine + H2O <=> 5 AMP + 5 Diphosphate + Nocardicin G + L-4-Hydroxyphenylglycyl-L-arginine (R10880). Catalysed by MbtH protein: HEK616_51380, mbtH (HEK616_75220).
* L-Aspartate => 4-Phospho-L-aspartate. ATP + L-Aspartate <=> ADP + 4-Phospho-L-aspartate (R00480, EC 2.7.2.4). Catalysed by aspartate kinase: HEK616_67340.
* Sulfate => Adenylyl sulfate. ATP + Sulfate <=> Diphosphate + Adenylyl sulfate (R00529, EC 2.7.7.4). Catalysed by sulfate adenylyltransferase subunit 1: HEK616_49930; sulfate adenylyltransferase subunit 2: HEK616_49920.
* Pyruvate + L-Aspartate 4-semialdehyde => (2S,4S)-4-Hydroxy-2,3,4,5-tetrahydrodipicolinate. L-Aspartate 4-semialdehyde + Pyruvate <=> (2S,4S)-4-Hydroxy-2,3,4,5-tetrahydrodipicolinate + H2O (R10147, EC 4.3.3.7). Catalysed by 4-hydroxy-tetrahydrodipicolinate synthase: dapA2 (HEK616_53230), dapA (HEK616_81970), HEK616_12310, dapA1 (HEK616_15890).
* (2S,4S)-4-Hydroxy-2,3,4,5-tetrahydrodipicolinate => 2,3,4,5-Tetrahydrodipicolinate. 2,3,4,5-Tetrahydrodipicolinate + NAD+ + H2O <=> (2S,4S)-4-Hydroxy-2,3,4,5-tetrahydrodipicolinate + NADH + H+ (R04198, EC 1.17.1.8). Catalysed by 4-hydroxy-tetrahydrodipicolinate reductase: dapB (HEK616_53280).
* (2S,4S)-4-Hydroxy-2,3,4,5-tetrahydrodipicolinate => 2,3,4,5-Tetrahydrodipicolinate. 2,3,4,5-Tetrahydrodipicolinate + NADP+ + H2O <=> (2S,4S)-4-Hydroxy-2,3,4,5-tetrahydrodipicolinate + NADPH + H+ (R04199, EC 1.17.1.8). Catalysed by 4-hydroxy-tetrahydrodipicolinate reductase: dapB.
* L-Tyrosine + 4-Hydroxyphenylglyoxylate => L-4-Hydroxyphenylglycine + 3-(4-Hydroxyphenyl)pyruvate. 4-Hydroxyphenylglyoxylate + L-Tyrosine <=> L-4-Hydroxyphenylglycine + 3-(4-Hydroxyphenyl)pyruvate (R06626, EC 2.6.1.103). Catalysed by (S)-3,5-dihydroxyphenylglycine transaminase: avtA_2 (HEK616_51620), avtA_1 (HEK616_29480).
* 3-(4-Hydroxyphenyl)pyruvate => (S)-4-Hydroxymandelate. 3-(4-Hydroxyphenyl)pyruvate + Oxygen <=> (S)-4-Hydroxymandelate + CO2 (R06632, EC 1.13.11.46). Catalysed by 4-hydroxymandelate synthase: HEK616_51390, HEK616_51650, HEK616_29510.
* (S)-4-Hydroxymandelate => 4-Hydroxyphenylglyoxylate. (S)-4-Hydroxymandelate + Oxygen <=> 4-Hydroxyphenylglyoxylate + Hydrogen peroxide (R06633, EC 1.1.3.46). Catalysed by 4-hydroxymandelate oxidase: HEK616_51640, HEK616_29500.

[Other genes on the map]
* asd_1 (HEK616_07560): aspartate-semialdehyde dehydrogenase [K00133; EC 1.2.1.11]
* asd_2 (HEK616_67330): aspartate-semialdehyde dehydrogenase [K00133; EC 1.2.1.11]
